O-Antigen nucleotide sugar biosynthesis - Rhodothermus marinus DSM 4252
KEGG pathway rmr00541
Organism: Rhodothermus marinus DSM 4252 (Prokaryotes > Bacteria > Rhodothermota > Rhodothermus)
Genes are placed on KEGG's reference pathway by orthology. The organism may not use every step.
Class: Metabolism > Glycan biosynthesis and metabolism

[UDP-ManNAc3NAcA biosynthesis, UDP-GlcNAc => UDP-ManNAc3NAcA (module M01035, complete in this genome)]
1. UDP-N-acetyl-alpha-D-glucosamine => UDP-N-acetyl-2-amino-2-deoxy-D-glucuronate. UDP-N-acetyl-alpha-D-glucosamine + 2 NAD+ + H2O <=> UDP-N-acetyl-2-amino-2-deoxy-D-glucuronate + 2 NADH + 2 H+ (R00421, EC 1.1.1.136). Catalysed by UDP-N-acetyl-D-glucosamine dehydrogenase: Rmar_1675.
2. UDP-N-acetyl-2-amino-2-deoxy-D-glucuronate => UDP-2-acetamido-2-deoxy-alpha-D-ribo-hex-3-uluronate. UDP-N-acetyl-2-amino-2-deoxy-D-glucuronate + NAD+ <=> UDP-2-acetamido-2-deoxy-alpha-D-ribo-hex-3-uluronate + NADH + H+ (R10140, EC 1.1.1.335). Catalysed by UDP-N-acetyl-2-amino-2-deoxyglucuronate dehydrogenase: Rmar_1674.
3. UDP-2-acetamido-2-deoxy-alpha-D-ribo-hex-3-uluronate => UDP-2-acetamido-3-amino-2,3-dideoxy-alpha-D-glucuronate. UDP-2-acetamido-2-deoxy-alpha-D-ribo-hex-3-uluronate + L-Glutamate <=> UDP-2-acetamido-3-amino-2,3-dideoxy-alpha-D-glucuronate + 2-Oxoglutarate (R10141, EC 2.6.1.98). Catalysed by UDP-2-acetamido-2-deoxy-ribo-hexuluronate aminotransferase: Rmar_0724.
4. UDP-2-acetamido-3-amino-2,3-dideoxy-alpha-D-glucuronate => UDP-2,3-diacetamido-2,3-dideoxy-alpha-D-glucuronate. Acetyl-CoA + UDP-2-acetamido-3-amino-2,3-dideoxy-alpha-D-glucuronate <=> CoA + UDP-2,3-diacetamido-2,3-dideoxy-alpha-D-glucuronate (R10100, EC 2.3.1.201). Catalysed by UDP-2-acetamido-3-amino-2,3-dideoxy-glucuronate N-acetyltransferase: Rmar_1673.
5. UDP-2,3-diacetamido-2,3-dideoxy-alpha-D-glucuronate <=> UDP-2,3-diacetamido-2,3-dideoxy-alpha-D-mannuronate (R09600, EC 5.1.3.23). Catalysed by UDP-GlcNAc3NAcA epimerase: Rmar_0573.

[dTDP-L-Rha biosynthesis, Glc-1P => dTDP-L-Rha (module M00793, complete in this genome)]
1. D-Glucose 1-phosphate => dTDP-glucose. dTTP + D-Glucose 1-phosphate <=> Diphosphate + dTDP-glucose (R02328, EC 2.7.7.24). Catalysed by glucose-1-phosphate thymidylyltransferase: Rmar_0729, Rmar_1351.
2. dTDP-glucose => dTDP-4-oxo-6-deoxy-D-glucose. dTDP-glucose <=> dTDP-4-oxo-6-deoxy-D-glucose + H2O (R06513, EC 4.2.1.46). Catalysed by dTDP-glucose 4,6-dehydratase: Rmar_1350, Rmar_1858.
3. dTDP-4-oxo-6-deoxy-D-glucose <=> dTDP-4-dehydro-beta-L-rhamnose (R06514, EC 5.1.3.13). Catalysed by dTDP-4-dehydrorhamnose 3,5-epimerase: Rmar_1352.
4. dTDP-4-dehydro-beta-L-rhamnose => dTDP-L-rhamnose. dTDP-L-rhamnose + NADP+ <=> dTDP-4-dehydro-beta-L-rhamnose + NADPH + H+ (R02777, EC 1.1.1.133). Catalysed by dTDP-4-dehydrorhamnose reductase: Rmar_1967.

[Further reactions]
  UDP-glucose => UDP-glucuronate. UDP-glucose + H2O + 2 NAD+ <=> UDP-glucuronate + 2 NADH + 2 H+ (R00286, EC 1.1.1.22). Catalysed by UDPglucose 6-dehydrogenase: Rmar_1859.
  CDP-3,6-dideoxy-D-glucose <=> CDP-3,6-dideoxy-D-mannose (R04266, EC 5.1.3.10). Catalysed by CDP-paratose 2-epimerase: Rmar_1136.
  D-Mannose 1-phosphate <=> GDP-mannose. GTP + D-Mannose 1-phosphate <=> Diphosphate + GDP-mannose (R00885, EC 2.7.7.13). Catalysed by mannose-1-phosphate guanylyltransferase: Rmar_0883.

[Other genes on the map]
  Rmar_1316: NAD-dependent epimerase/dehydratase [K01784; EC 5.1.3.2]
  Rmar_1133: NAD-dependent epimerase/dehydratase [K01784; EC 5.1.3.2]
  Rmar_1785: Phosphomannomutase [K01840; EC 5.4.2.8]

[Modules complete in this genome]
  dTDP-L-Rha biosynthesis, Glc-1P => dTDP-L-Rha (M00793)
  UDP-ManNAc3NAcA biosynthesis, UDP-GlcNAc => UDP-ManNAc3NAcA (M01035)
